Glycine, serine, alanine, and threonine metabolism in Bartonella washoensis Sb944nv
Subsystem of EMBL GEMs Bartonella washoensis Sb944nv, a genome-scale metabolic model of Bartonella washoensis Sb944nv. It holds 3 reactions and 2 genes.
The model file names no subsystems; reactions are grouped by the subsystem or pathway that their identifiers have in BiGG, VMH, KEGG or MetaCyc, so a group may be only a fragment of its pathway.

1. HSDx, EC 1.1.1.3
   L-Homoserine + NAD+ <-> L-Aspartate 4-semialdehyde + H+ + NADH  (cytosol)
   Genes: WP_006924663.1

2. L-allo-Threonine Aldolase, EC 4.1.2.5
   L-Allo-threonine -> Acetaldehyde + Glycine  (cytosol)
   Genes: WP_006923315.1

3. Threonine aldolase, EC 4.1.2.5
   L-Threonine -> Acetaldehyde + Glycine  (cytosol)
   Genes: WP_006923315.1